Carbon fixation pathways in prokaryotes - Deinococcus ficus
KEGG pathway dfc00720
Organism: Deinococcus ficus (Prokaryotes > Bacteria > Deinococcota > Deinococcus)
The steps and any description are KEGG's general ones. This genome's genes are matched to them by orthology.
Class: Metabolism > Energy metabolism

[Phosphate acetyltransferase-acetate kinase pathway, acetyl-CoA => acetate (module M00579, complete in this genome)]
(1) Acetyl-CoA <=> Acetyl phosphate. Acetyl-CoA + Orthophosphate <=> CoA + Acetyl phosphate (R00230, EC 2.3.1.8). Catalysed by phosphate acetyltransferase: DFI_13025.
(2) Acetyl phosphate <=> Acetate. ATP + Acetate <=> ADP + Acetyl phosphate (R00315, EC 2.7.2.1). Catalysed by acetate kinase: DFI_13030.

[Reductive citrate cycle (Arnon-Buchanan cycle) (module M00173, partly present)]
(1) Acetyl-CoA => Pyruvate. 2 Reduced ferredoxin + Acetyl-CoA + CO2 + 2 H+ <=> 2 Oxidized ferredoxin + Pyruvate + CoA (R01196, EC 1.2.7.11). Catalysed by 2-oxoglutarate/2-oxoacid ferredoxin oxidoreductase subunit alpha: DFI_00570; 2-oxoglutarate/2-oxoacid ferredoxin oxidoreductase subunit beta: DFI_00565.
(2) Pyruvate => Phosphoenolpyruvate. ATP + Pyruvate + H2O <=> AMP + Phosphoenolpyruvate + Orthophosphate (R00199, EC 2.7.9.2). Catalysed by pyruvate, water dikinase: DFI_06370.
(3) Phosphoenolpyruvate => Oxaloacetate. Orthophosphate + Oxaloacetate <=> H2O + Phosphoenolpyruvate + CO2 (R00345, EC 4.1.1.31). Catalysed by phosphoenolpyruvate carboxylase: DFI_09175.
(4) Oxaloacetate => (S)-Malate. (S)-Malate + NAD+ <=> Oxaloacetate + NADH + H+ (R00342, EC 1.1.1.37). Catalysed by malate dehydrogenase: DFI_01060.
(5) (S)-Malate <=> Fumarate. (S)-Malate <=> Fumarate + H2O (R01082, EC 4.2.1.2). Catalysed by fumarate hydratase, class II: DFI_03065.
(6) Fumarate <=> Succinate. Quinone + Succinate <=> Hydroquinone + Fumarate (R02164, EC 1.3.5.1). Catalysed by succinate dehydrogenase flavoprotein subunit: DFI_08815; succinate dehydrogenase iron-sulfur subunit: DFI_08820; succinate dehydrogenase cytochrome b subunit: DFI_08805; succinate dehydrogenase membrane anchor subunit: DFI_08810.
(7) Succinate => Succinyl-CoA. ATP + Succinate + CoA <=> ADP + Orthophosphate + Succinyl-CoA (R00405, EC 6.2.1.5). Catalysed by succinyl-CoA synthetase alpha subunit: DFI_06765; succinyl-CoA synthetase beta subunit: DFI_06760.
(8) Succinyl-CoA => 2-Oxoglutarate. 2 Reduced ferredoxin + Succinyl-CoA + CO2 + 2 H+ <=> 2 Oxidized ferredoxin + 2-Oxoglutarate + CoA (R01197, EC 1.2.7.11, 1.2.7.3). Catalysed by 2-oxoglutarate/2-oxoacid ferredoxin oxidoreductase subunit alpha: DFI_00570; 2-oxoglutarate/2-oxoacid ferredoxin oxidoreductase subunit beta: DFI_00565.
(9) 2-Oxoglutarate => Isocitrate. Isocitrate + NADP+ <=> 2-Oxoglutarate + CO2 + NADPH + H+ (R00267, EC 1.1.1.42). Catalysed by isocitrate dehydrogenase: DFI_07095.
(10) Isocitrate => cis-Aconitate. Isocitrate <=> cis-Aconitate + H2O (R01900, EC 4.2.1.3). Catalysed by aconitate hydratase: DFI_04820.
(11) cis-Aconitate => Citrate. Citrate <=> cis-Aconitate + H2O (R01325, EC 4.2.1.3). Catalysed by aconitate hydratase: DFI_04820.
(12) Citrate => (3S)-Citryl-CoA. Reaction R01322. No gene is listed for this step.
(13) (3S)-Citryl-CoA => Oxaloacetate + Acetyl-CoA. Reaction R00354. No gene is listed for this step.

[Further reactions]
* Acetyl-CoA => Malonyl-CoA. ATP + Acetyl-CoA + HCO3- <=> ADP + Orthophosphate + Malonyl-CoA (R00742, EC 6.4.1.2). Catalysed by acetyl-CoA carboxylase, biotin carboxylase subunit: DFI_00475; acetyl-CoA carboxylase carboxyl transferase subunit alpha: DFI_12150; acetyl-CoA carboxylase carboxyl transferase subunit beta: DFI_12145; acetyl-CoA carboxylase biotin carboxyl carrier protein: DFI_00480.
* (S)-Methylmalonyl-CoA => (R)-Methylmalonyl-CoA. (R)-Methylmalonyl-CoA <=> (S)-Methylmalonyl-CoA (R02765, EC 5.1.99.1). Catalysed by methylmalonyl-CoA/ethylmalonyl-CoA epimerase: DFI_05935.
* (R)-Methylmalonyl-CoA <=> Succinyl-CoA (R00833, EC 5.4.99.2). Catalysed by methylmalonyl-CoA mutase: DFI_09510; methylmalonyl-CoA mutase, N-terminal domain: DFI_06985; methylmalonyl-CoA mutase, C-terminal domain: DFI_08720.
* Acetoacetyl-CoA => Acetyl-CoA. 2 Acetyl-CoA <=> CoA + Acetoacetyl-CoA (R00238, EC 2.3.1.9). Catalysed by acetyl-CoA C-acetyltransferase: DFI_04610, DFI_11365, DFI_12675.
* Formate + Tetrahydrofolate => 10-Formyltetrahydrofolate. Tetrahydrofolate + Formate + ATP <=> ADP + Orthophosphate + 10-Formyltetrahydrofolate (R00943, EC 6.3.4.3). Catalysed by formate--tetrahydrofolate ligase: DFI_06110.
* 10-Formyltetrahydrofolate => 5,10-Methenyltetrahydrofolate. 5,10-Methenyltetrahydrofolate + H2O <=> 10-Formyltetrahydrofolate + H+ (R01655, EC 3.5.4.9). Catalysed by methylenetetrahydrofolate dehydrogenase (NADP+) / methenyltetrahydrofolate cyclohydrolase: DFI_04660, DFI_09035.
* 5,10-Methenyltetrahydrofolate => 5,10-Methylenetetrahydrofolate. 5,10-Methylenetetrahydrofolate + NADP+ <=> 5,10-Methenyltetrahydrofolate + NADPH (R01220, EC 1.5.1.5). Catalysed by methylenetetrahydrofolate dehydrogenase (NADP+) / methenyltetrahydrofolate cyclohydrolase: DFI_04660, DFI_09035.
* Acetate => Acetyl-CoA. ATP + Acetate + CoA <=> AMP + Diphosphate + Acetyl-CoA (R00235, EC 6.2.1.1). Catalysed by acetyl-CoA synthetase: DFI_03540, DFI_11615.

[Modules complete in this genome]
* Phosphate acetyltransferase-acetate kinase pathway, acetyl-CoA => acetate (M00579)
